Gut microbiome atlas model msp_1298, a genome-scale metabolic model of unclassified Clostridiales 5 (metagenomic species pangenome msp_1298): subsystems with one or two reactions
The model file names no subsystems; reactions are grouped by the subsystem or pathway that their identifiers have in BiGG, VMH, KEGG or MetaCyc, so a group may be only a fragment of its pathway.

1. Pyrophosphate phosphohydrolase, EC 3.6.1.1
   H2O + PPi -> 2 Phosphate + 2 H+  (cytosol)
Subsystem: (aminomethyl)phosphonate degradation

1. ATP:pyridoxal 5'-phosphotransferase, EC 2.7.1.35
   ATP + Pyridoxal -> ADP + Pyridoxal phosphate  (cytosol)
2. O-Phospho-4-hydroxy-L-threonine:2-oxoglutarate aminotransferase, EC 2.6.1.52
   2-Oxoglutarate + 4-(Phosphonooxy)-threonine <-> L-Glutamate + 2-Oxo-3-hydroxy-4-phosphobutanoate  (cytosol)
Subsystem: Vitamin B6 metabolism

1. pyruvate:NAD+ 2-oxidoreductase (CoA-acetylating), EC 1.2.4.1, 1.8.1.4, 2.3.1.12, 1.2.1.51
   NAD + CoA + Pyruvate -> NADH + CO2 + Acetyl-CoA  (cytosol)
Subsystem: pyruvate fermentation to acetate and lactate I

1. Superoxide:superoxide oxidoreductase, EC 1.15.1.1
   2 O2- -> O2 + H2O2  (cytosol)
Subsystem: superoxide radicals degradation

1. ATP:D-glucose 6-phosphotransferase, EC 2.7.1.1, 2.7.1.2
   ATP + D-Glucose -> ADP + D-glucose-6-phosphate  (cytosol)
2. 1D-myo-Inositol 3-phosphate phosphahydrolase, EC 3.1.3.25
   H2O + Inositol 3-phosphate -> Phosphate + H+ + L-Inositol  (cytosol)
Subsystem: Streptomycin biosynthesis

1. L-Alanine racemase, EC 5.1.1.1
   L-Alanine <-> D-Alanine  (cytosol)
2. D-AlanineD-Alanine ligase (ADP-forming), EC 6.3.2.4
   ATP + 2 D-Alanine -> ADP + Phosphate + H+ + Ala-Ala  (cytosol)
Subsystem: D-Alanine metabolism

1. (S)-3-Hydroxy-3-methylglutaryl-CoA acetoacetate-lyase, EC 4.1.3.4
   HMG-CoA <-> Acetyl-CoA + Acetoacetate  (cytosol)
2. Succinyl-CoA:3-oxo-acid CoA-transferase, EC 2.8.3.5
   Succinyl-CoA + Acetoacetate <-> Succinate + Acetoacetyl-CoA  (cytosol)
Subsystem: Synthesis and degradation of ketone bodies

1. glutathione hydralase (periplasmic), EC 2.3.2.2, 3.4.11.4
   H2O + GSH <-> L-Glutamate + Cys-Gly  (cytosol)
2. membrane alanyl aminopeptidase, EC 3.4.11.2, 3.4.11.1, 3.4.11.23, 3.4.13.3
   H2O + Cys-Gly <-> Glycine + L-Cysteine  (cytosol)
Subsystem: Glutathione metabolism

1. 3'-Phospho-5'-adenylyl sulfate 3'(2')-phosphohydrolase, EC 3.1.3.7
   H2O + 3-phosphoadenylylsulfate -> Phosphate + H+ + APS  (cytosol)
2. Sulfite:oxygen oxidoreductase, EC 1.8.3.1
   H2O + O2 + Sulfite -> H2O2 + Sulfate + H+  (cytosol)
Subsystem: Sulfur metabolism

1. Phosphoenolpyruvate 2,3-phosphonomutase, EC 5.4.2.9
   Phosphoenolpyruvate -> H+ + 3-Phosphonopyruvate  (cytosol)
2. (2-Aminoethyl)phosphonate:pyruvate aminotransferase, EC 2.6.1.37
   Pyruvate + Ciliatine <-> L-Alanine + Phosphonoacetaldehyde  (cytosol)
Subsystem: Phosphonate and phosphinate metabolism

1. L-Tryptophan:oxygen 2-oxidoreductase(decarboxylating), EC 1.13.12.3
   O2 + L-Tryptophan -> H2O + CO2 + Indole-3-acetamide  (cytosol)
2. Indole-3-acetamide amidohydrolase, EC 3.5.1.4
   H2O + Indole-3-acetamide -> NH3 + Indoleacetate  (cytosol)
Subsystem: Tryptophan metabolism

1. ammonium-hydroxide:NADP+ oxidoreductase, EC 1.7.1.4
   H2O + 3 NAD + NH4OH -> 3 NADH + 3 H+ + Nitrite  (cytosol)
2. Ferrocytochrome-c:oxygen oxidoreductase, EC 1.7.2.1
   2 H+ + Nitrite + Cytochrome c2+ -> H2O + Cytochrome c3+ + NO  (cytosol)
Subsystem: Nitrogen metabolism

1. D-Fructose 6-phosphate:D-glyceraldehyde-3-phosphate glycolaldehyde, EC 2.2.1.1
   D-fructose-6-phosphate + Glyceraldehyde3-phosphate <-> D-Xylulose5-phosphate + D-Erythrose4-phosphate  (cytosol)
2. Sedoheptulose 1,7-bisphosphate D-glyceraldehyde-3-phosphate-lyase, EC 4.1.2.13
   Sedoheptulose 1,7-bisphosphate <-> Glycerone-phosphate + D-Erythrose4-phosphate  (cytosol)
Subsystem: Carbon fixation in photosynthetic organisms

1. myo-Inositol 1-phosphate phosphahydrolase, EC 3.1.3.25
   H2O + Inositol 1-phosphate -> Phosphate + H+ + L-Inositol  (cytosol)
2. myo-Inositol 4-phosphate phosphahydrolase, EC 3.1.3.25
   H2O + Inositol 4-phosphate -> Phosphate + H+ + L-Inositol  (cytosol)
Subsystem: Inositol phosphate metabolism

1. 4-hydroxybenzaldehyde:NAD+ oxidoreductase, EC 1.2.1.28, 1.2.1.64, 1.2.1.67
   H2O + NAD + p-Hydroxybenzaldehyde -> NADH + 2 H+ + 4-Hydroxybenzoate  (cytosol)
Subsystem: Toluene degradation

1. 4-hydroxy-2-oxo-heptandioate succinate semialdehyde-lyase, EC 4.1.2.-
   4-Hydroxy-2-ketopimelate <-> Pyruvate + 4-Oxobutanoate  (cytosol)
Subsystem: 4-hydroxyphenylacetate degradation

1. rxn01203, EC 4.1.2.-
   2,4-Dihydroxyhept-2-enedioate -> Pyruvate + 4-Oxobutanoate  (cytosol)
Subsystem: Tyrosine metabolism

1. ATP:Sedoheptulose 7-phosphate 1-phosphotransferase, EC 2.7.1.11
   ATP + Sedoheptulose7-phosphate -> ADP + Sedoheptulose 1,7-bisphosphate  (cytosol)
Subsystem: sedoheptulose bisphosphate bypass

1. L-Aspartate-4-semialdehyde hydro-lyase (adding pyruvate and, EC 4.2.1.52
   Pyruvate + L-Aspartate4-semialdehyde -> 2 H2O + H+ + Dihydrodipicolinate  (cytosol)
Subsystem: L-lysine biosynthesis I

1. Succinyl-CoA:citramalate CoA-transferase, EC 2.8.3.7
   Succinyl-CoA + Itaconate <-> Succinate + Itaconyl-CoA  (cytosol)
Subsystem: C5-Branched dibasic acid metabolism

1. amygdalin beta-glucosidase, EC 3.2.1.117
   H2O + (R)-Amygdalin -> D-Glucose + (R)-Prunasin  (cytosol)
2. (R)-Prunasin beta-D-glucohydrolase, EC 3.2.1.118
   H2O + (R)-Prunasin -> D-Glucose + Mandelonitrile  (cytosol)
Subsystem: Cyanoamino acid metabolism

1. L-Histidinol-phosphate phosphohydrolase, EC 3.1.3.15
   H2O + L-histidinol-phosphate -> Phosphate + H+ + L-Histidinol  (cytosol)
2. 5-Amino-2-oxopentanoate:2-oxoglutarate aminotransferase, EC 2.6.1.9
   2-Oxoglutarate + L-histidinol-phosphate <-> L-Glutamate + imidazole acetol-phosphate  (cytosol)
Subsystem: Histidine metabolism

1. 5,10-Methylenetetrahydrofolate:glycine hydroxymethyltransferase, EC 2.1.2.1, 4.1.2.-
   Glycine + 4-Trimethylammoniobutanal <-> 3-Hydroxy-N6,N6,N6-trimethyl-L-lysine  (cytosol)
Subsystem: Lysine degradation

1. O3-Acetyl-L-serine acetate-lyase (adding hydrogen sulfide), EC 2.5.1.47
   O-Acetyl-L-serine + Selenide <-> Acetate + H+ + Selenocysteine  (cytosol)
Subsystem: superpathway of seleno-compound metabolism

1. 3-Ketolactose galactohydrolase, EC 3.2.1.23
   H2O + 3-Ketolactose -> beta-D-Glucose + 3-Keto-beta-D-galactose  (cytosol)
Subsystem: lactose degradation II

1. beta-D-Glucosyl-2-coumarinate glucohydrolase, EC 3.2.1.21
   H2O + beta-D-Glucosyl-2-coumarinate -> D-Glucose + 2-Coumarinate  (cytosol)
Subsystem: Phenylpropanoid biosynthesis

1. AMID5, EC 3.5.1.4
   H2O + Acrylamide -> NH3 + Acrylate  (cytosol)
Subsystem: Styrene degradation

1. UDP-N-acetyl-D-mannosamine:N-acetyl-beta-D-, EC 2.4.1.187
   UDP-N-acetyl-D-mannosamine + Undecaprenyl diphospho N-acetyl-glucosamine <-> UDP + N-Acetyl-beta-D-mannosaminyl-1,4-N-acetyl-D- glucosaminyldiphosphoundecaprenol  (cytosol)
Subsystem: poly(ribitol phosphate) wall teichoic acid biosynthesis I (B. subtilis)

1. Acylamide aminohydrolase, EC 3.5.1.4
   H2O + Benzamide -> NH3 + Benzoate  (cytosol)
Subsystem: Aminobenzoate degradation

1. FMNH2:NAD+ oxidoreductase, EC 1.5.1.29
   NADH + FMN + H+ -> NAD + FMNH2  (cytosol)
2. FMNH2:NADP+ oxidoreductase, EC 1.5.1.29
   NADPH + FMN + H+ -> NADP + FMNH2  (cytosol)
Subsystem: Butirosin and neomycin biosynthesis

1. sedoheptulose-7-phosphate:D-glyceraldehyde-3-phosphate, EC 2.2.1.1
   ribose-5-phosphate + Aminofructose 6-phosphate -> Sedoheptulose7-phosphate + Iminoerythrose 4-phosphate  (cytosol)
Subsystem: Biosynthesis of ansamycins

1. fatty-acid--CoA ligase (tetradecanoate), EC 6.2.1.3
   ATP + CoA + H+ + Myristic acid -> PPi + AMP + Myristoyl-CoA  (cytosol)
Subsystem: long-chain fatty acid activation

1. GDPmannose:dolichyl-phosphate O-beta-D-mannosyltransferase, EC 2.4.1.83
   GDP-mannose + Dolichyl phosphate <-> GDP + Dolichyl phosphate D-mannose  (cytosol)
Subsystem: N-Glycan biosynthesis

1. Rubredoxin:NAD+ oxidoreductase, EC 1.18.1.1, 1.18.1.4
   NAD + Reduced rubredoxin <-> NADH + H+ + Oxidized rubredoxin  (cytosol)
Subsystem: Fatty Acid Degradation

1. Acetyl-CoA:1-alkyl-sn-glycero-3-phosphate 2-O-acetyltransferase, EC 2.3.1.51
   Acyl-CoA + 1-Alkyl-sn-glycero-3-phosphate -> CoA + 2-Acyl-1-alkyl-sn-glycero-3-phosphate  (cytosol)
Subsystem: Ether lipid metabolism

1. N-Acetyl-D-galactosaminyl-(N-acetylneuraminyl)-D-galactosyl-D-, EC 3.2.1.52
   H2O + GM2 -> N-Acetyl-D-chondrosamine + GM3  (cytosol)
Subsystem: Glycosphingolipid biosynthesis - ganglio series

1. Penicillin hydrolase, EC 3.5.2.6
   H2O + Penam -> H+ + Penicilloic acid  (cytosol)
Subsystem: Penicillin and cephalosporin biosynthesis

1. rxn07456, EC 6.3.5.5
   2 ATP + NH3 + H2CO3 -> 2 ADP + Phosphate + H+ + Carbamoylphosphate  (cytosol)
Subsystem: UREA CYCLE

1. D-Ala-D-Ala dipeptidase, EC 3.4.13.22, 3.4.17.14
   H2O + Ala-Ala <-> 2 D-Alanine  (cytosol)
Subsystem: vancomycin resistance I

1. rxn07489, EC 3.1.3.-
   H2O + L-Galactose 1-phosphate -> Phosphate + H+ + L-Galactose  (cytosol)
Subsystem: Ascorbate and aldarate metabolism

1. rxn07573, EC 1.1.1.-
   NADPH + H+ + 3-Oxostearoyl-CoA -> NADP + 3-Hydroxystearoyl-CoA  (cytosol)
Subsystem: Biosynthesis of unsaturated fatty acids

1. UDP-N-acetylglucosamine:undecaprenylphosphate N-acetylglucosamine -1-phosphate transferase, EC 2.7.8.33
   UDP-N-acetylglucosamine + Undecaprenylphosphate <-> UMP + Undecaprenyl diphospho N-acetyl-glucosamine  (cytosol)
Subsystem: enterobacterial common antigen biosynthesis

1. 2-aceto-2-hydroxybutanoate synthase, EC 4.1.3.18
   Pyruvate + H+ + 2-Oxobutyrate -> CO2 + 2-Aceto-2-hydroxybutanoate  (cytosol)
Subsystem: Valine, leucine and isoleucine biosynthesis

1. Spermidine acetyltransferase, EC 2.3.1.57
   Acetyl-CoA + Spermidine -> CoA + H+ + N1-Acetylspermidine  (cytosol)
Subsystem: spermine and spermidine degradation I

1. stearoyl-glycerol-3-phosphate O-acyltransferase, EC 2.3.1.15
   Glycerol-3-phosphate + strcoa -> CoA + 1-octadecanoyl-sn-glycerol 3-phosphate  (cytosol)
Subsystem: superpathway of phospholipid biosynthesis I (bacteria)

1. beta-D-glucuronoside glucuronosohydrolase, EC 3.2.1.31
   H2O + Luteolin 7-O-[beta-D-glucuronosyl-(1->2)-beta-D-glucuronide]-4'-O-beta-D- glucuronide -> Glucuronate + Luteolin 7-O-beta-D-diglucuronide  (cytosol)
Subsystem: Flavone and flavonol biosynthesis

1. Hydrogen selenide:NADP+ oxidoreductase, EC 1.8.1.-
   3 NADPH + 3 H+ + Selenite -> 3 H2O + 3 NADP + Selenide  (cytosol)
Subsystem: Selenocompound metabolism

1. ATP synthase (four protons for one ATP) (periplasm), EC 3.6.3.14, 7.1.2.2
   ADP [cytosol] + Phosphate [cytosol] + 4 H+ [extracellularC] -> H2O [cytosol] + ATP [cytosol] + 3 H+ [cytosol]
Subsystem: ATP biosynthesis

1. 4-Methyl-2-oxopentanoate:NAD+ oxidoreductase, EC 1.2.1.25
   ADP + Phosphate + Isovaleryl-CoA -> ATP + CoA + Isovaleric acid  (cytosol)
Subsystem: L-leucine degradation I